Hydrogen sulfide biosynthesis in Mycolicibacterium tokaiense

Class: Sulfur metabolism. Proteins placed by automatic annotation (unreviewed entries).

Sub-pathway: sulfite from sulfate
Step 1 of 3: sulfate adenylyltransferase (EC 2.7.7.4). Genes: cysD_2 (NCTC10821_04620, A0A378TN78)
  sulfate + ATP + H(+) = adenosine 5'-phosphosulfate + diphosphate [RHEA:18133]
Step 1 of 3: sulfate adenylyltransferase (EC 2.7.7.4); adenylyl-sulfate kinase (EC 2.7.1.25). Genes: cysNC_1 (NCTC10821_03862, A0A378TKI4)
  sulfate + ATP + H(+) = adenosine 5'-phosphosulfate + diphosphate [RHEA:18133]
  adenosine 5'-phosphosulfate + ATP = 3'-phosphoadenylyl sulfate + ADP + H(+) [RHEA:24152]
Step 2 of 3: adenylyl-sulfate kinase (EC 2.7.1.25). Genes: cysNC_3 (NCTC10821_04622, A0A378TJV8)
  adenosine 5'-phosphosulfate + ATP = 3'-phosphoadenylyl sulfate + ADP + H(+) [RHEA:24152]
